DTTP biosynthesis in Paracidovorax anthurii

Class: Pyrimidine metabolism. Proteins placed by automatic annotation (unreviewed entries).

Member: thymidylate synthase (EC 2.1.1.45). Genes: thyA (AX018_100643, A0A328ZIU4)
  dUMP + (6R)-5,10-methylene-5,6,7,8-tetrahydrofolate = 7,8-dihydrofolate + dTMP [RHEA:12104]
